Organism: Gymnodinialimonas ceratoperidinii. Proteins placed by automatic annotation (unreviewed entries).

Member: dTDP-4-dehydrorhamnose reductase (EC 1.1.1.133). Genes: rfbD (KYE46_03895, A0A8F6YBR0)
  dTDP-beta-L-rhamnose + NADP(+) = dTDP-4-dehydro-beta-L-rhamnose + NADPH + H(+) [RHEA:21796]

Pathway: dTDP-L-rhamnose biosynthesis (carbohydrate biosynthesis) in Gymnodinialimonas ceratoperidinii.
